Ligand: tshba
Organism: Danio rerio

Receptors in cell-cell communication lists:
1. tshr: listed by CellChatDB, ConnectomeDB2025; TSH signalling; secreted signaling; KEGG: mmu04080; inferred from the human pair; PMID 15571461, 2558651